Carbohydrate-active enzymes of one genome, by CAZy family (locus or protein name [GenBank protein]).
Glycoside Hydrolases (GH) in 31 proteins; GlycosylTransferases (GT) in 34 proteins; Polysaccharide Lyases (PL) in 1 proteins; Carbohydrate Esterases (CE) in 5 proteins; Auxiliary Activitys (AA) in 2 proteins; Carbohydrate-Binding Modules (CBM) in 13 proteins

GH2
  ACS0OQ_09925 [XZD93456.1]
GH3
  ACS0OQ_16335 (NagZ) [XZD90445.1]
  ACS0OQ_13230 [XZD89863.1]
  ACS0OQ_01735 [XZD91909.1]
GH13
  ACS0OQ_05630 [XZD92642.1]
  ACS0OQ_05655 [XZD92647.1]
GH15
  ACS0OQ_17275 [XZD90626.1]
GH18
  ACS0OQ_15525 [XZD90295.1]
GH20
  ACS0OQ_18750 [XZD90912.1]
GH23
  ACS0OQ_02130 [XZD91986.1]
  ACS0OQ_07660 [XZD93034.1]
  ACS0OQ_18670 [XZD90896.1]
GH23+CBM50
  ACS0OQ_15805 [XZD90346.1]
  ACS0OQ_04520 [XZD92434.1]
GH24
  ACS0OQ_06415 [XZD92795.1]
GH31+CBM32+CBM51
  ACS0OQ_21030 [XZD91342.1]
GH73
  ACS0OQ_10535 (FlgJ) [XZD93569.1]
GH92
  ACS0OQ_09900 [XZD93451.1]
  ACS0OQ_18315 [XZD90828.1]
  ACS0OQ_11960 [XZD89622.1]
GH97
  ACS0OQ_05640 [XZD92644.1]
GH102
  ACS0OQ_00575 (MltA) [XZD91698.1]
GH103
  ACS0OQ_18855 (MltB) [XZD90931.1]
  ACS0OQ_22155 [XZD91546.1]
GH104
  ACS0OQ_13575 [XZD89923.1]
  ACS0OQ_05035 [XZD92528.1]
GH109
  ACS0OQ_21020 [XZD91340.1]
GH144
  ACS0OQ_14810 [XZD90164.1]
GH186
  ACS0OQ_00240 [XZD91635.1]
GT2
  ACS0OQ_16760 [XZD90526.1]
  ACS0OQ_15015 (PgaC) [XZD90202.1]
  ACS0OQ_19515 [XZD91056.1]
  ACS0OQ_21555 [XZD91443.1]
  ACS0OQ_19295 (MdoH) [XZD91015.1]
  ACS0OQ_02525 [XZD92062.1]
  ACS0OQ_21935 [XZD91513.1]
  ACS0OQ_02820 [XZD92120.1]
GT2+GTnc
  ACS0OQ_16985 [XZD90569.1]
GT4
  ACS0OQ_04120 [XZD92366.1]
  ACS0OQ_15675 [XZD90321.1]
  ACS0OQ_19520 [XZD91057.1]
  ACS0OQ_18305 [XZD90826.1]
GT4+GT4
  ACS0OQ_02535 [XZD92064.1]
GT9
  ACS0OQ_04565 [XZD92441.1]
GT19
  ACS0OQ_07120 (LpxB) [XZD93787.1]
GT20
  ACS0OQ_17280 (OtsA) [XZD90627.1]
GT26
  ACS0OQ_09610 [XZD93396.1]
GT28
  ACS0OQ_03080 (MurG) [XZD92170.1]
GT30
  ACS0OQ_18290 (WaaA) [XZD90823.1]
GT41
  ACS0OQ_16790 [XZD90531.1]
  ACS0OQ_03625 [XZD92275.1]
GT51
  ACS0OQ_16765 (MtgA) [XZD90527.1]
  ACS0OQ_17765 [XZD90722.1]
  ACS0OQ_16580 (PbpC) [XZD90491.1]
  ACS0OQ_16980 (MrcB) [XZD90568.1]
GT119
  ACS0OQ_18865 (RodA) [XZD90933.1]
  ACS0OQ_18860 (RodA) [XZD90932.1]
  ACS0OQ_03075 (FtsW) [XZD92169.1]
GT121
  ACS0OQ_18300 [XZD90825.1]
GTnc
  ACS0OQ_02865 [XZD92128.1]
  ACS0OQ_02815 [XZD92119.1]
  ACS0OQ_06665 [XZD92844.1]
PL5
  ACS0OQ_07020 [XZD92913.1]
CE4
  ACS0OQ_18420 (fragment) [XZD90848.1]
CE4+GHnc
  ACS0OQ_15010 (PgaB) [XZD90201.1]
CE9
  ACS0OQ_21055 (NagA) [XZD91347.1]
  ACS0OQ_18720 (NagA) [XZD90906.1]
CE11
  ACS0OQ_03110 (LpxC) [XZD92175.1]
AA10+CBM73
  ACS0OQ_21345 [XZD91404.1]
  ACS0OQ_21340 [XZD91403.1]
CBM12+GH18
  ACS0OQ_02740 [XZD92104.1]
CBM32
  ACS0OQ_09475 [XZD93370.1]
  ACS0OQ_14790 [XZD90160.1]
CBM50
  ACS0OQ_20060 [XZD91159.1]
  ACS0OQ_19545 [XZD91062.1]
  ACS0OQ_16085 [XZD90397.1]
  ACS0OQ_08235 [XZD93135.1]

The entry described above is Stenotrophomonas riyadhensis RY12678.